AGORA2 Prevotella oralis ATCC 33269: Glyoxylate and dicarboxylate metabolism
Organism: Prevotella oralis ATCC 33269
3 reactions and 4 genes.
Reactions are grouped by the subsystem they have in other AGORA2 strains.

1. Glycoaldehyde:CO2 ligase, EC 4.1.1.40
   CO2 + glycolaldehyde → H+ + 3-hydroxypyruvate  (cytoplasm)
   Genes: g.3533.peg.583

2. Glycerate Kinase, EC 2.7.1.165, 2.7.1.31
   ATP + D-glycerate → D-Glycerate 2-phosphate + ADP + H+  (cytoplasm)
   Genes: g.3533.peg.775

3. Phosphoglycolate Phosphatase, EC 3.1.3.18
   2-phosphonatoglycolate(3-) + H2O → glycolate + phosphate  (cytoplasm)
   Genes: g.3533.peg.443 or g.3533.peg.1953